Organism: Rattus norvegicus (translated from human by orthology)
Evidence: text mining, prediction, high-throughput screens or automatic expansion of pathway diagrams; not curated as such by hand

Text-mined or predicted regulation:
Transcription factors without a cited paper, each regulates transcription of [this gene product]: A0A8I5ZMQ8, E2f4, Egr1, Gata2, Hnf4a, Mitf, Spi1, Tfap2c, Tp53 [PAZAR, DoRothEA confidence D]; A0A8I6AMA1 [ReMap, DoRothEA confidence D]; Ep300 [ENCODE-distal]; Ets1 [ARACNe-GTEx, PAZAR, DoRothEA confidence D]; Fos [HOCOMOCO, PAZAR, DoRothEA confidence C]; Tfap2a [RegNetwork, TRED, DoRothEA confidence D]

Target: Hexb
Identifier: F1LR87